Taurine and hypotaurine metabolism - Ursus maritimus (polar bear)
KEGG pathway umr00430
Organism: Ursus maritimus (polar bear) (Eukaryotes > Animals > Mammals > Carnivora)
Derived from the reference map by orthology, which does not show that the pathway is active here.
Class: Metabolism > Metabolism of other amino acids

## Reactions
L-Cysteine => 3-Sulfino-L-alanine. L-Cysteine + Oxygen <=> 3-Sulfino-L-alanine (R00893, EC 1.13.11.20). Catalysed by cysteine dioxygenase: CDO1 (103679999).
L-Cysteate => Taurine. L-Cysteate <=> Taurine + CO2 (R01682, EC 4.1.1.15, 4.1.1.29). Catalysed by glutamate decarboxylase: GAD1 (103659552), 103676246, GAD2 (103680146); sulfinoalanine decarboxylase / aspartate 1-decarboxylase: CSAD (103675520), GADL1 (103680084).
Taurine => 5-L-Glutamyl-taurine. (5-L-Glutamyl)-peptide + Taurine <=> Peptide + 5-L-Glutamyl-taurine (R01687, EC 2.3.2.2). Catalysed by gamma-glutamyltranspeptidase / glutathione hydrolase: GGT6 (103660421), GGT7 (103669914); gamma-glutamyltranspeptidase / glutathione hydrolase / leukotriene-C4 hydrolase: GGT1 (103669205), GGT5 (103669206).
Taurine => Taurocholate. Choloyl-CoA + Taurine <=> CoA + Taurocholate (R03720, EC 2.3.1.65). Catalysed by bile acid-CoA:amino acid N-acyltransferase: 103678524, BAAT (103678630).
3-Sulfino-L-alanine => Hypotaurine. 3-Sulfino-L-alanine <=> Hypotaurine + CO2 (R02466, EC 4.1.1.15, 4.1.1.29). Catalysed by glutamate decarboxylase: GAD1, 103676246, GAD2; sulfinoalanine decarboxylase / aspartate 1-decarboxylase: CSAD, GADL1.
Hypotaurine => Taurine. Hypotaurine + NADPH + H+ + Oxygen <=> Taurine + NADP+ + H2O (R12959, EC 1.8.1.-). Catalysed by dimethylaniline monooxygenase (N-oxide forming) / hypotaurine monooxygenase: 103667822, 103667829, FMO2 (103667837), FMO1 (103667861), FMO4 (103667879), FMO5 (103678393).
Cysteamine => Hypotaurine. Cysteamine + Oxygen <=> Hypotaurine (R02467, EC 1.13.11.19). Catalysed by cysteamine dioxygenase: 103667994, 121101271.

## Compounds on the reference map, across all species
Pyruvate; Acetyl-CoA; L-Glutamate; 2-Oxoglutarate; Acetate; L-Alanine; Acetaldehyde; Sulfite; L-Cysteine; Acetyl phosphate; Taurine; L-Cysteate; Hypotaurine; Sulfoacetaldehyde; 3-Sulfino-L-alanine; Cysteamine; Taurocyamine; N-Phosphotaurocyamine; Taurocholate; 2-Hydroxyethanesulfonate; 5-L-Glutamyl-taurine; Aminoacetaldehyde; Sulfoacetate; Sulfoacetyl-CoA

## Related pathways
Cysteine and methionine metabolism; Glutathione metabolism; Pyruvate metabolism; Sulfur metabolism
